Mitochondrial fatty acid beta-oxidation in Dipodomys ordii

Class: Lipid metabolism. Proteins placed by automatic annotation (unreviewed entries).

Member: medium-chain acyl-CoA dehydrogenase (EC 1.3.8.7). Genes: Acadm (A0A1S3GRM8)
  hexanoyl-CoA + oxidized [electron-transfer flavoprotein] + H(+) = (2E)-hexenoyl-CoA + reduced [electron-transfer flavoprotein] [RHEA:43464]
  oxidized [electron-transfer flavoprotein] + hexadecanoyl-CoA + H(+) = (2E)-hexadecenoyl-CoA + reduced [electron-transfer flavoprotein] [RHEA:43448]
  tetradecanoyl-CoA + oxidized [electron-transfer flavoprotein] + H(+) = (2E)-tetradecenoyl-CoA + reduced [electron-transfer flavoprotein] [RHEA:47316]
  dodecanoyl-CoA + oxidized [electron-transfer flavoprotein] + H(+) = (2E)-dodecenoyl-CoA + reduced [electron-transfer flavoprotein] [RHEA:47296]
  a medium-chain 2,3-saturated fatty acyl-CoA + oxidized [electron-transfer flavoprotein] + H(+) = a medium-chain (2E)-enoyl-CoA + reduced [electron-transfer flavoprotein] [RHEA:14477]
  pentanoyl-CoA + oxidized [electron-transfer flavoprotein] + H(+) = (2E)-pentenoyl-CoA + reduced [electron-transfer flavoprotein] [RHEA:43456]
  decanoyl-CoA + oxidized [electron-transfer flavoprotein] + H(+) = (2E)-decenoyl-CoA + reduced [electron-transfer flavoprotein] [RHEA:48176]
  octanoyl-CoA + oxidized [electron-transfer flavoprotein] + H(+) = (2E)-octenoyl-CoA + reduced [electron-transfer flavoprotein] [RHEA:48180]
Member: long-chain-acyl-CoA dehydrogenase (EC 1.3.8.8). Genes: Acadl (A0A1S3F790)
  hexanoyl-CoA + oxidized [electron-transfer flavoprotein] + H(+) = (2E)-hexenoyl-CoA + reduced [electron-transfer flavoprotein] [RHEA:43464]
  oxidized [electron-transfer flavoprotein] + hexadecanoyl-CoA + H(+) = (2E)-hexadecenoyl-CoA + reduced [electron-transfer flavoprotein] [RHEA:43448]
  tetradecanoyl-CoA + oxidized [electron-transfer flavoprotein] + H(+) = (2E)-tetradecenoyl-CoA + reduced [electron-transfer flavoprotein] [RHEA:47316]
  dodecanoyl-CoA + oxidized [electron-transfer flavoprotein] + H(+) = (2E)-dodecenoyl-CoA + reduced [electron-transfer flavoprotein] [RHEA:47296]
  decanoyl-CoA + oxidized [electron-transfer flavoprotein] + H(+) = (2E)-decenoyl-CoA + reduced [electron-transfer flavoprotein] [RHEA:48176]
  octanoyl-CoA + oxidized [electron-transfer flavoprotein] + H(+) = (2E)-octenoyl-CoA + reduced [electron-transfer flavoprotein] [RHEA:48180]
  octadecanoyl-CoA + oxidized [electron-transfer flavoprotein] + H(+) = (2E)-octadecenoyl-CoA + reduced [electron-transfer flavoprotein] [RHEA:47240]
  oxidized [electron-transfer flavoprotein] + (9Z)-octadecenoyl-CoA + H(+) = (2E,9Z)-octadecadienoyl-CoA + reduced [electron-transfer flavoprotein] [RHEA:47300]
  a long-chain 2,3-saturated fatty acyl-CoA + oxidized [electron-transfer flavoprotein] + H(+) = a long-chain (2E)-enoyl-CoA + reduced [electron-transfer flavoprotein] [RHEA:17721]
  eicosanoyl-CoA + oxidized [electron-transfer flavoprotein] + H(+) = (2E)-eicosenoyl-CoA + reduced [electron-transfer flavoprotein] [RHEA:47236]
  (5Z)-tetradecenoyl-CoA + oxidized [electron-transfer flavoprotein] + H(+) = (2E,5Z)-tetradecadienoyl-CoA + reduced [electron-transfer flavoprotein] [RHEA:47448]
  docosanoyl-CoA + oxidized [electron-transfer flavoprotein] + H(+) = (2E)-docosenoyl-CoA + reduced [electron-transfer flavoprotein] [RHEA:47228]
  tetracosanoyl-CoA + oxidized [electron-transfer flavoprotein] + H(+) = (2E)-tetracosenoyl-CoA + reduced [electron-transfer flavoprotein] [RHEA:47232]
